One subsystem of 16bestgem Ectocarpus crouaniorum 2c MALE, a genome-scale metabolic model of Ectocarpus crouaniorum: 3 reactions and 7 genes.

1. Trimethylaminoacetate:L-homosysteine S-methyltransferase
   L-homocysteine + glycine betaine → L-methionine + N,N-dimethylglycine  (cytosol)
   Genes: (E_crouaniorum_2c_M_contig5_14220_1) or (E_crouaniorum_2c_M_contig5_14221_1) or (E_crouaniorum_2c_M_contig5_14221_1 and E_crouaniorum_2c_M_contig5_14220_1)

2. 5,10-Methylenetetrahydrofolate:glycine hydroxymethyltransferase
   L-serine + a tetrahydrofolate ⇌ glycine + a 5,10-methylenetetrahydrofolate + H2O  (cytosol)
   Genes: (E_crouaniorum_2c_M_contig16_3502_1) or (E_crouaniorum_2c_M_contig9_17420_1) or (E_crouaniorum_2c_M_contig25_7697_1) or (E_crouaniorum_2c_M_contig33_10167_1)

3. RXN-22741
   sarcosine + a tetrahydrofolate + an oxidized electron-transfer flavoprotein + H+ → glycine + a 5,10-methylenetetrahydrofolate + a reduced electron-transfer flavoprotein  (cytosol)
   Genes: E_crouaniorum_2c_M_contig9_17696_1

Genes: E_crouaniorum_2c_M_contig5_14220_1, E_crouaniorum_2c_M_contig5_14221_1, E_crouaniorum_2c_M_contig16_3502_1, E_crouaniorum_2c_M_contig9_17420_1, E_crouaniorum_2c_M_contig25_7697_1, E_crouaniorum_2c_M_contig33_10167_1, E_crouaniorum_2c_M_contig9_17696_1

Subsystem: glycine betaine degradation II (mammalian)